XMP biosynthesis via de novo pathway in Aquimixticola soesokkakensis

Class: Purine metabolism. Proteins placed by automatic annotation (unreviewed entries).

Sub-pathway: XMP from IMP
Step 1 of 1: IMP dehydrogenase (EC 1.1.1.205). Genes: guaB (AQS8620_02583, A0A1Y5TB40)
  IMP + NAD(+) + H2O = XMP + NADH + H(+) [RHEA:11708]
